Pathway: B cell receptor signaling pathway - Muntiacus reevesi (Reeves' muntjac)
KEGG pathway mree04662
Organism: Muntiacus reevesi (Reeves' muntjac) (Eukaryotes > Animals > Mammals > Artiodactyla)
Projected from a reference pathway through KEGG orthologs, so not all of it need apply to this organism.
Class: Organismal Systems > Immune system

[Interactions and regulation (reference wiring, genes placed by orthology)]
LYN phosphorylates CD79A, CD79B, BTK, SYK and CD19.
LYN activates DAPP1 by phosphorylation.
SYK phosphorylates BLNK and PLCG2.
SYK activates PIK3AP1 by phosphorylation.
BLNK binds BTK and GRB2.
BTK phosphorylates PLCG2.
PLCG2 binds BLNK.
PLCG2 is linked to RASGRP3 and PRKCB via Diacylglycerol.
PLCG2 activates D-myo-Inositol 1,4,5-trisphosphate.
PRKCB activates CARD11 by phosphorylation.
RASGRP3 activates HRAS/KRAS/NRAS.
HRAS/KRAS/NRAS acts indirectly on FOS/JUN.
HRAS/KRAS/NRAS activates RAF1.
RAF1 activates MAP2K1/MAP2K2 by phosphorylation.
MAP2K1/MAP2K2 activates MAPK1/MAPK3 by phosphorylation.
MAPK1/MAPK3 activates FOS/JUN by phosphorylation.
GRB2 binds SOS1/SOS2.
SOS1/SOS2 activates RASGRP3.
PIK3AP1 binds PIK3CD group (PIK3CD, PIK3CB, PIK3CA, PIK3R1, PIK3R3, PIK3R2).
PIK3CD group is linked to AKT1/AKT2/AKT3 via Phosphatidylinositol-3,4,5-trisphosphate.
AKT1/AKT2/AKT3 inhibits GSK3B by phosphorylation.
AKT1/AKT2/AKT3 phosphorylates the complex of IKBKB + IKBKG + CHUK.
DAPP1 activates RAC1/RAC2/RAC3.
CD19 activates PIK3CD group and VAV3/VAV2/VAV1.
PTPN6 binds CD22 and CD72.
PTPN6 inhibits BTK and SYK by dephosphorylation.
BLK activates PLCG2 by phosphorylation.
VAV3/VAV2/VAV1 binds BLNK.
VAV3/VAV2/VAV1 activates RAC1/RAC2/RAC3.
Calcium cation activates PPP3CA group (PPP3CA, PPP3CB, PPP3CC, PPP3R1, PPP3R2).
PPP3CA group dephosphorylates NFATC2/NFATC1/NFATC3.
INPP5D/INPPL1 binds FCGR2B.
INPP5D/INPPL1 inhibits Phosphatidylinositol-3,4,5-trisphosphate by dephosphorylation.
The complex of MALT1 + BCL10 + CARD11 activates IKBKG by ubiquitination.
IKBKB phosphorylates NFKBIB/NFKBIA/NFKBIE.
NFKBIB/NFKBIA/NFKBIE dissociates from NFKB1/RELA.

[Genes]
PIK3CD (136168397): phosphatidylinositol-4,5-bisphosphate 3-kinase catalytic subunit alpha/beta/delta [K00922; EC 2.7.1.153]
PIK3CB (136173277): phosphatidylinositol-4,5-bisphosphate 3-kinase catalytic subunit alpha/beta/delta [K00922; EC 2.7.1.153]
PIK3CA (136173768): phosphatidylinositol-4,5-bisphosphate 3-kinase catalytic subunit alpha/beta/delta [K00922; EC 2.7.1.153]
NFKB1 (136148014): nuclear factor NF-kappa-B p105 subunit [K02580]
NFKBIB (136161311): NF-kappa-B inhibitor beta [K02581]
PIK3R1 (136146704): phosphoinositide-3-kinase regulatory subunit alpha/beta/delta [K02649]
PIK3R3 (136152603): phosphoinositide-3-kinase regulatory subunit alpha/beta/delta [K02649]
PIK3R2 (136155561): phosphoinositide-3-kinase regulatory subunit alpha/beta/delta [K02649]
HRAS (136168910): (RefSeq) GTPase HRas isoform X1 [K02833]
GSK3B (136173713): glycogen synthase kinase 3 beta [K03083; EC 2.7.11.26]
INPP5D (136164905): phosphatidylinositol-3,4,5-trisphosphate 5-phosphatase 1 [K03084; EC 3.1.3.86]
SOS1 (136164449): son of sevenless [K03099]
SOS2 (136171844): son of sevenless [K03099]
CR2 (136169967): complement receptor type 2 [K04012]
PPP3CA (136147782): serine/threonine-protein phosphatase 2B catalytic subunit [K04348; EC 3.1.3.16]
PPP3CB (136159867): serine/threonine-protein phosphatase 2B catalytic subunit [K04348; EC 3.1.3.16]
PPP3CC (136176916): serine/threonine-protein phosphatase 2B catalytic subunit [K04348; EC 3.1.3.16]
GRB2 (136149081): growth factor receptor-bound protein 2 [K04364]
RAF1 (136166927): RAF proto-oncogene serine/threonine-protein kinase [K04366; EC 2.7.11.1]
MAP2K1 (136172493): mitogen-activated protein kinase kinase 1 [K04368; EC 2.7.12.2]
MAP2K2 (136155856): mitogen-activated protein kinase kinase 2 [K04369; EC 2.7.12.2]
MAPK1 (136145840): (RefSeq) mitogen-activated protein kinase 1 isoform X1 [K04371; EC 2.7.11.24]
MAPK3 (136160648): (RefSeq) mitogen-activated protein kinase 3 [K04371; EC 2.7.11.24]
FOS (136172015): proto-oncogene protein c-fos [K04379]
RAC1 (136160297): (RefSeq) ras-related C3 botulinum toxin substrate 1 isoform X1 [K04392]
NFATC1 (136166227): nuclear factor of activated T-cells, cytoplasmic 1 [K04446]
JUN (136151139): transcription factor AP-1 [K04448]
AKT1 (136147120): RAC serine/threonine-protein kinase [K04456; EC 2.7.11.1]
AKT2 (136161334): RAC serine/threonine-protein kinase [K04456; EC 2.7.11.1]
AKT3 (136168320): RAC serine/threonine-protein kinase [K04456; EC 2.7.11.1]
CHUK (136160045): inhibitor of nuclear factor kappa-B kinase subunit alpha [K04467; EC 2.7.11.10]
NFKBIA (136147363): NF-kappa-B inhibitor alpha [K04734]
RELA (136169741): transcription factor p65 [K04735]
PTPN6 (136160056): tyrosine-protein phosphatase non-receptor type 6 [K05697; EC 3.1.3.48]
VAV3 (136148238): guanine nucleotide exchange factor VAV [K05730]
VAV2 (136163620): guanine nucleotide exchange factor VAV [K05730]
VAV1 (136166718): guanine nucleotide exchange factor VAV [K05730]
LYN (136144693): tyrosine-protein kinase Lyn [K05854; EC 2.7.10.2]
SYK (136176765): spleen tyrosine kinase [K05855; EC 2.7.10.2]
PLCG2 (136160877): phosphatidylinositol phospholipase C, gamma-2 [K05859; EC 3.1.4.11]
NFKBIE (136151396): NF-kappa-B inhibitor epsilon [K05872]
PPP3R1 (136164275): serine/threonine-protein phosphatase 2B regulatory subunit [K06268]
PPP3R2 (136176296): serine/threonine-protein phosphatase 2B regulatory subunit [K06268]
CD19 (136157387): B-lymphocyte antigen CD19 [K06465]
CD22 (136161185): CD22 antigen [K06467]
CD72 (136148524): CD72 antigen [K06504]
CD79A (136161399): CD79A antigen [K06506]
CD79B (136149753): CD79B antigen [K06507]
CD81 (136168895): (RefSeq) CD81 antigen [K06508]
IKBKB (136176458): inhibitor of nuclear factor kappa-B kinase subunit beta [K07209; EC 2.7.11.10]
IKBKG (136154009): inhibitor of nuclear factor kappa-B kinase subunit gamma [K07210]
CARD11 (136158401): caspase recruitment domain-containing protein 11 [K07367]
BCL10 (136149569): B-cell CLL/lymphoma 10 [K07368]
MALT1 (136166499): mucosa-associated lymphoid tissue lymphoma translocation protein 1 [K07369; EC 3.4.22.-]
BTK (136153317): Bruton agammaglobulinemia tyrosine kinase [K07370; EC 2.7.10.2]
BLNK (136158256): B-cell linker protein [K07371]
KRAS (136171512): GTPase KRas [K07827]
NRAS (136147215): (RefSeq) GTPase NRas [K07828]
RAC2 (136159400): Ras-related C3 botulinum toxin substrate 2 [K07860]
RAC3 (136150285): Ras-related C3 botulinum toxin substrate 3 [K07861]
BLK (136148435): B lymphoid tyrosine kinase [K08890; EC 2.7.10.2]
DAPP1 (136147934): dual adapter for phosphotyrosine and 3-phosphotyrosine and 3-phosphoinositide [K12229]
PIK3AP1 (136160011): phosphoinositide 3-kinase adapter protein 1 [K12230]
RASGRP3 (136164471): RAS guanyl-releasing protein 3 [K12362]
FCGR2B (136160857): low affinity immunoglobulin gamma Fc receptor II-b [K12560]
INPPL1 (136173997): phosphatidylinositol-3,4,5-trisphosphate 5-phosphatase 2 [K15909; EC 3.1.3.86]
NFATC2 (136159698): nuclear factor of activated T-cells, cytoplasmic 2 [K17332]
NFATC3 (136161099): nuclear factor of activated T-cells, cytoplasmic 3 [K17333]
PRKCB (136157384): classical protein kinase C beta type [K19662; EC 2.7.11.13]
